5-phospho-alpha-D-ribose 1-diphosphate biosynthesis in Bradyrhizobium archetypum

Class: Metabolic intermediate biosynthesis. Proteins placed by automatic annotation (unreviewed entries).

Sub-pathway: 5-phospho-alpha-D-ribose 1-diphosphate from D-ribose 5-phosphate (route I)
Step 1 of 1: ribose-phosphate diphosphokinase (EC 2.7.6.1). Genes: prs (HCN50_13210, A0A7Y4H3W8)
  D-ribose 5-phosphate + ATP = 5-phospho-alpha-D-ribose 1-diphosphate + AMP + H(+) [RHEA:15609]

Sub-pathway: 5-phospho-alpha-D-ribose 1-diphosphate from D-ribose 5-phosphate (route II)
Step 3 of 3: ribose 1,5-bisphosphate phosphokinase (EC 2.7.4.23). Genes: phnN (HCN50_27395, A0A7Y4H944)
  alpha-D-ribose 1,5-bisphosphate + ATP = 5-phospho-alpha-D-ribose 1-diphosphate + ADP [RHEA:20109]

Not placed at a step:
Member: phosphopentomutase (EC 5.4.2.7). Genes: deoB (HCN50_15235, A0A7Y4H5G0)
  alpha-D-ribose 1-phosphate = D-ribose 5-phosphate [RHEA:18793]
  2-deoxy-alpha-D-ribose 1-phosphate = 2-deoxy-D-ribose 5-phosphate [RHEA:27658]
